# Butanoate metabolism - Xanthobacter dioxanivorans
KEGG pathway xdi00650
Organism: Xanthobacter dioxanivorans (Prokaryotes > Bacteria > Alphaproteobacteria > Xanthobacter)
Projected from a reference pathway through KEGG orthologs, so not all of it need apply to this organism.
Class: Metabolism > Carbohydrate metabolism

GABA (gamma-Aminobutyrate) shunt (module M00027, complete in this genome):
Step 1: L-Glutamate => 4-Aminobutanoate. L-Glutamate <=> 4-Aminobutanoate + CO2 (R00261, EC 4.1.1.15). Catalysed by glutamate decarboxylase: EZH22_08980.
Step 2: 4-Aminobutanoate <=> Succinate semialdehyde. 4-Aminobutanoate + 2-Oxoglutarate <=> Succinate semialdehyde + L-Glutamate (R01648, EC 2.6.1.19). Catalysed by 4-aminobutyrate aminotransferase / (S)-3-amino-2-methylpropionate transaminase / 5-aminovalerate transaminase: EZH22_24155. Alternatively: 4-Aminobutanoate + Pyruvate <=> Succinate semialdehyde + L-Alanine (R10178, EC 2.6.1.96). Catalysed by 4-aminobutyrate---pyruvate transaminase: EZH22_01165, EZH22_15955.
Step 3: Succinate semialdehyde => Succinate. Succinate semialdehyde + NAD+ + H2O <=> Succinate + NADH + H+ (R00713, EC 1.2.1.16). Catalysed by succinate-semialdehyde dehydrogenase / glutarate-semialdehyde dehydrogenase: EZH22_10850, EZH22_26205, EZH22_27875. Alternatively: Succinate semialdehyde + NADP+ + H2O <=> Succinate + NADPH + H+ (R00714, EC 1.2.1.16, 1.2.1.79). Catalysed by succinate-semialdehyde dehydrogenase / glutarate-semialdehyde dehydrogenase: EZH22_10850, EZH22_26205, EZH22_27875.

Ketone body biosynthesis, acetyl-CoA => acetoacetate/3-hydroxybutyrate/acetone (module M00088, partly present):
Step 1: Acetyl-CoA <=> Acetoacetyl-CoA. 2 Acetyl-CoA <=> CoA + Acetoacetyl-CoA (R00238, EC 2.3.1.9). Catalysed by acetyl-CoA C-acetyltransferase: EZH22_00350, EZH22_00425, bktB (EZH22_02600), EZH22_04520, EZH22_05245, bktB (EZH22_05815), EZH22_10300, EZH22_10520, EZH22_12385, EZH22_14360, EZH22_16335, EZH22_18200, EZH22_21895, EZH22_26605.
Step 2: Acetoacetyl-CoA + Acetyl-CoA => (S)-3-Hydroxy-3-methylglutaryl-CoA. Reaction R01978. No gene is listed for this step.
Step 3: (S)-3-Hydroxy-3-methylglutaryl-CoA => Acetoacetate + Acetyl-CoA. (S)-3-Hydroxy-3-methylglutaryl-CoA <=> Acetyl-CoA + Acetoacetate (R01360, EC 4.1.3.4). Catalysed by hydroxymethylglutaryl-CoA lyase: EZH22_00240, EZH22_07275, EZH22_10230, EZH22_28650.
Step 4: Acetoacetate <=> (R)-3-Hydroxybutanoate. (R)-3-Hydroxybutanoate + NAD+ <=> Acetoacetate + NADH + H+ (R01361, EC 1.1.1.30). Catalysed by 3-hydroxybutyrate dehydrogenase: EZH22_07865.
Step 5: From the product of step 3: Acetoacetate => Acetone. Acetoacetate <=> Acetone + CO2 (R01366, EC 4.1.1.4). Catalysed by acetoacetate decarboxylase: EZH22_06805, EZH22_22120.

Further reactions:
  Acetoacetate <=> Acetoacetyl-CoA. Succinyl-CoA + Acetoacetate <=> Succinate + Acetoacetyl-CoA (R00410, EC 2.8.3.5). Catalysed by 3-oxoacid CoA-transferase subunit A: EZH22_03380; 3-oxoacid CoA-transferase subunit B: EZH22_03385.
  Propan-2-ol <=> Acetone. Propan-2-ol + NAD+ <=> Acetone + NADH + H+ (R10703, EC 1.1.1.-). Catalysed by alcohol dehydrogenase: EZH22_00250, EZH22_29760.
  Succinate <=> Fumarate. Quinone + Succinate <=> Hydroquinone + Fumarate (R02164, EC 1.3.5.1). Catalysed by succinate dehydrogenase flavoprotein subunit: EZH22_04710, EZH22_12955; succinate dehydrogenase iron-sulfur subunit: EZH22_04715; succinate dehydrogenase cytochrome b subunit: sdhC (EZH22_04700); succinate dehydrogenase membrane anchor subunit: sdhD (EZH22_04705).
  Pyruvate => (S)-2-Acetolactate. (S)-2-Acetolactate + CO2 <=> 2 Pyruvate (R00226, EC 2.2.1.6). Catalysed by acetolactate synthase I/II/III large subunit: EZH22_13165, EZH22_15115, EZH22_25695; acetolactate synthase I/III small subunit: ilvN (EZH22_15120).
  (R)-Acetoin <=> (R,R)-Butane-2,3-diol. (R,R)-Butane-2,3-diol + NAD+ <=> (R)-Acetoin + NADH + H+ (R02946, EC 1.1.1.4). Catalysed by alcohol / (R,R)-butanediol / aldehyde dehydrogenase: EZH22_15015.
  Butanal => Butanoyl-CoA. Butanal + CoA + NAD+ <=> Butanoyl-CoA + NADH + H+ (R01172, EC 1.2.1.10). Catalysed by acetaldehyde dehydrogenase: EZH22_00040.
  Butanoyl-CoA => Crotonoyl-CoA. Butanoyl-CoA + FAD <=> FADH2 + Crotonoyl-CoA (R01175, EC 1.3.8.1). Catalysed by butyryl-CoA dehydrogenase: EZH22_18195.
  Crotonoyl-CoA <=> (S)-3-Hydroxybutanoyl-CoA. (S)-3-Hydroxybutanoyl-CoA <=> Crotonoyl-CoA + H2O (R03026, EC 4.2.1.150, 4.2.1.17). Catalysed by enoyl-CoA hydratase: EZH22_10815; short-chain-enoyl-CoA hydratase: EZH22_12595, EZH22_12645; 3-hydroxyacyl-CoA dehydrogenase / enoyl-CoA hydratase / 3-hydroxybutyryl-CoA epimerase: EZH22_12390.
  (S)-3-Hydroxybutanoyl-CoA <=> Acetoacetyl-CoA. (S)-3-Hydroxybutanoyl-CoA + NAD+ <=> Acetoacetyl-CoA + NADH + H+ (R01975, EC 1.1.1.35). Catalysed by 3-hydroxyacyl-CoA dehydrogenase / enoyl-CoA hydratase / 3-hydroxybutyryl-CoA epimerase: EZH22_12390; 3-hydroxyacyl-CoA dehydrogenase: EZH22_02700, EZH22_14565, EZH22_18535, EZH22_21900, EZH22_27910.
  (S)-3-Hydroxybutanoyl-CoA <=> Acetoacetyl-CoA. (S)-3-Hydroxybutanoyl-CoA + NADP+ <=> Acetoacetyl-CoA + NADPH + H+ (R01976, EC 1.1.1.157). Catalysed by 3-hydroxybutyryl-CoA dehydrogenase: EZH22_07090, EZH22_12555, EZH22_14115.
  (S)-3-Hydroxybutanoyl-CoA <=> (R)-3-Hydroxybutanoyl-CoA (R03276, EC 5.1.2.3). Catalysed by 3-hydroxyacyl-CoA dehydrogenase / enoyl-CoA hydratase / 3-hydroxybutyryl-CoA epimerase: EZH22_12390.
  (R)-3-Hydroxybutanoyl-CoA <=> Acetoacetyl-CoA. (R)-3-Hydroxybutanoyl-CoA + NADP+ <=> Acetoacetyl-CoA + NADPH + H+ (R01977, EC 1.1.1.36). Catalysed by acetoacetyl-CoA reductase: phbB (EZH22_26610).
  (R)-3-Hydroxybutanoyl-CoA <=> Crotonoyl-CoA. (R)-3-Hydroxybutanoyl-CoA <=> Crotonoyl-CoA + H2O (R03027, EC 4.2.1.55). Catalysed by 3-hydroxybutyryl-CoA dehydratase: EZH22_09630, EZH22_21710.
  (R)-3-Hydroxybutanoyl-CoA <=> Poly-beta-hydroxybutyrate. n (R)-3-Hydroxybutanoyl-CoA <=> Poly-beta-hydroxybutyrate + n CoA (R04254, EC 2.3.1.304). Catalysed by poly[(R)-3-hydroxyalkanoate] polymerase subunit PhaC: EZH22_04510, phaC (EZH22_18105).
  Poly-beta-hydroxybutyrate <=> (R)-3-((R)-3-Hydroxybutanoyloxy)butanoate. Poly-beta-hydroxybutyrate + H2O <=> Poly[(R)-3-hydroxybutanoate]x + (R)-3-((R)-3-Hydroxybutanoyloxy)butanoate (R05118, EC 3.1.1.75). Catalysed by poly(3-hydroxybutyrate) depolymerase: EZH22_06700, EZH22_06785, EZH22_14665.
  Maleic acid <=> Fumarate (R01087, EC 5.2.1.1). Catalysed by maleate isomerase: EZH22_00615, EZH22_02425, EZH22_25220.
  4-Hydroxybutanoic acid <=> 4-Hydroxybutyryl-CoA. 4-Hydroxybutanoic acid + Acetyl-CoA <=> 4-Hydroxybutyryl-CoA + Acetate (R05336, EC 2.8.3.-). Catalysed by 4-hydroxybutyrate CoA-transferase: EZH22_10195.
  Succinyl-CoA <=> Succinate. Succinyl-CoA + Acetate <=> Acetyl-CoA + Succinate (R10343, EC 2.8.3.18). Catalysed by succinyl-CoA:acetate CoA-transferase: EZH22_06990.
  Propane => Propan-2-ol. Propane + NADH + H+ + Oxygen <=> Propan-2-ol + NAD+ + H2O (R10702, EC 1.14.13.227). Catalysed by propane monooxygenase reductase component: EZH22_10085, EZH22_30080.

Modules complete in this genome:
  GABA (gamma-Aminobutyrate) shunt (M00027)
